Traes_2AL_FC6DD1383 targets (part 3 of 14)
Triticum aestivum, PlantRegMap

Genes with the motif in their promoter, continued:
TRAES3BF093200050CFD_g, TRAES3BF093200070CFD_g, TRAES3BF093200090CFD_g, TRAES3BF093200160CFD_g, TRAES3BF093200190CFD_g, TRAES3BF093300010CFD_g, TRAES3BF093300020CFD_g, TRAES3BF093300030CFD_g, TRAES3BF093500020CFD_g, TRAES3BF093600020CFD_TG, TRAES3BF093600060CFD_g, TRAES3BF093600090CFD_g, TRAES3BF093600100CFD_g, TRAES3BF093600120CFD_g, TRAES3BF093600140CFD_g, TRAES3BF093600190CFD_g, TRAES3BF093600220CFD_g, TRAES3BF093700010CFD_g, TRAES3BF093700020CFD_g, TRAES3BF093700060CFD_g, TRAES3BF093700070CFD_g, TRAES3BF093700080CFD_g, TRAES3BF093700090CFD_g, TRAES3BF093700100CFD_g, TRAES3BF093700110CFD_g,
TRAES3BF093800010CFD_g, TRAES3BF093800020CFD_g, TRAES3BF093800050CFD_g, TRAES3BF093900010CFD_g, TRAES3BF093900030CFD_g, TRAES3BF093900040CFD_g, TRAES3BF094000010CFD_g, TRAES3BF094000030CFD_g, TRAES3BF094000040CFD_g, TRAES3BF094000050CFD_g, TRAES3BF094000060CFD_g, TRAES3BF094000080CFD_g, TRAES3BF094100010CFD_g, TRAES3BF094200020CFD_g, TRAES3BF094200090CFD_g, TRAES3BF094400010CFD_g, TRAES3BF094400030CFD_g, TRAES3BF094400050CFD_g, TRAES3BF094400080CFD_g, TRAES3BF094400110CFD_g, TRAES3BF094400120CFD_g, TRAES3BF094600010CFD_g, TRAES3BF096300010CFD_g, TRAES3BF096400010CFD_g, TRAES3BF096700010CFD_g,
TRAES3BF096700020CFD_g, TRAES3BF096700060CFD_g, TRAES3BF096800040CFD_g, TRAES3BF096800050CFD_g, TRAES3BF096800060CFD_g, TRAES3BF096800090CFD_g, TRAES3BF096800110CFD_g, TRAES3BF096800130CFD_g, TRAES3BF096800140CFD_g, TRAES3BF096800150CFD_g, TRAES3BF096900010CFD_NCG, TRAES3BF096900030CFD_g, TRAES3BF096900050CFD_g, TRAES3BF096900060CFD_g, TRAES3BF096900170CFD_g, TRAES3BF096900180CFD_g, TRAES3BF097000010CFD_g, TRAES3BF097000020CFD_g, TRAES3BF097000030CFD_g, TRAES3BF097100040CFD_g, TRAES3BF097300040CFD_g, TRAES3BF097300060CFD_g, TRAES3BF097400010CFD_g, TRAES3BF097400030CFD_g, TRAES3BF097400040CFD_g,
TRAES3BF097600010CFD_g, TRAES3BF097700020CFD_g, TRAES3BF097800010CFD_g, TRAES3BF097800020CFD_g, TRAES3BF097900020CFD_g, TRAES3BF098300020CFD_g, TRAES3BF098400010CFD_g, TRAES3BF098400020CFD_g, TRAES3BF098500010CFD_g, TRAES3BF098500030CFD_g, TRAES3BF098500050CFD_g, TRAES3BF098500060CFD_g, TRAES3BF098600030CFD_g, TRAES3BF098600040CFD_g, TRAES3BF098600050CFD_g, TRAES3BF098600060CFD_g, TRAES3BF098700010CFD_ncg, TRAES3BF098800010CFD_g, TRAES3BF098800050CFD_g, TRAES3BF098800070CFD_g, TRAES3BF098800230CFD_g, TRAES3BF098900010CFD_g, TRAES3BF098900040CFD_g, TRAES3BF098900060CFD_g, TRAES3BF099000040CFD_g,
TRAES3BF099000060CFD_g, TRAES3BF099200030CFD_g, TRAES3BF099600020CFD_g, TRAES3BF099600050CFD_g, TRAES3BF099600160CFD_g, TRAES3BF099700040CFD_g, TRAES3BF099800020CFD_g, TRAES3BF099800040CFD_g, TRAES3BF099800060CFD_NCG, TRAES3BF099900010CFD_g, TRAES3BF099900020CFD_g, TRAES3BF099900050CFD_g, TRAES3BF099900070CFD_g, TRAES3BF099900090CFD_g, TRAES3BF099900110CFD_g, TRAES3BF099900120CFD_g, TRAES3BF100000030CFD_g, TRAES3BF100100020CFD_g, TRAES3BF100100070CFD_g, TRAES3BF100300010CFD_g, TRAES3BF100600010CFD_TG, TRAES3BF100600060CFD_g, TRAES3BF100900010CFD_TG, TRAES3BF101100020CFD_g, TRAES3BF101100030CFD_g,
TRAES3BF101100040CFD_g, TRAES3BF101100070CFD_g, TRAES3BF101100080CFD_g, TRAES3BF101100090CFD_g, TRAES3BF101100100CFD_g, TRAES3BF101100170CFD_g, TRAES3BF101100180CFD_g, TRAES3BF101200030CFD_g, TRAES3BF101300020CFD_g, TRAES3BF101400050CFD_g, TRAES3BF101400060CFD_g, TRAES3BF101400070CFD_g, TRAES3BF101500010CFD_g, TRAES3BF101800010CFD_g, TRAES3BF102200010CFD_g, TRAES3BF102200030CFD_g, TRAES3BF102200040CFD_g, TRAES3BF102200050CFD_g, TRAES3BF102200060CFD_g, TRAES3BF102200090CFD_g, TRAES3BF102200100CFD_g, TRAES3BF102700050CFD_g, TRAES3BF102700090CFD_g, TRAES3BF102700140CFD_g, TRAES3BF102900020CFD_g,
TRAES3BF103000010CFD_g, TRAES3BF103000020CFD_g, TRAES3BF103100010CFD_g, TRAES3BF103100020CFD_g, TRAES3BF103100040CFD_g, TRAES3BF103700010CFD_g, TRAES3BF103800010CFD_g, TRAES3BF104000050CFD_g, TRAES3BF104100010CFD_g, TRAES3BF104200040CFD_g, TRAES3BF104200090CFD_g, TRAES3BF104200100CFD_g, TRAES3BF104400020CFD_g, TRAES3BF104400030CFD_g, TRAES3BF104400100CFD_g, TRAES3BF104400120CFD_g, TRAES3BF104400130CFD_g, TRAES3BF104400140CFD_g, TRAES3BF104500010CFD_g, TRAES3BF104500020CFD_g, TRAES3BF104500030CFD_g, TRAES3BF104600010CFD_g, TRAES3BF104600030CFD_g, TRAES3BF104700050CFD_g, TRAES3BF104900010CFD_g,
TRAES3BF104900050CFD_g, TRAES3BF105300050CFD_g, TRAES3BF105300090CFD_g, TRAES3BF105400020CFD_g, TRAES3BF105400030CFD_g, TRAES3BF105400040CFD_g, TRAES3BF105800010CFD_g, TRAES3BF105800030CFD_g, TRAES3BF105800060CFD_g, TRAES3BF105800070CFD_g, TRAES3BF105800080CFD_g, TRAES3BF105800100CFD_g, TRAES3BF105800110CFD_g, TRAES3BF105900010CFD_g, TRAES3BF106000010CFD_g, TRAES3BF106000010CFD_TG, TRAES3BF106000020CFD_g, TRAES3BF106100010CFD_g, TRAES3BF106100020CFD_g, TRAES3BF106100030CFD_g, TRAES3BF106100040CFD_g, TRAES3BF106400020CFD_g, TRAES3BF106700020CFD_g, TRAES3BF107400050CFD_g, TRAES3BF107700010CFD_TG,
TRAES3BF107700020CFD_g, TRAES3BF107700030CFD_g, TRAES3BF107900020CFD_g, TRAES3BF107900050CFD_g, TRAES3BF108100020CFD_g, TRAES3BF108200010CFD_g, TRAES3BF108200030CFD_g, TRAES3BF108200040CFD_g, TRAES3BF108200050CFD_g, TRAES3BF108400020CFD_g, TRAES3BF108400040CFD_g, TRAES3BF108400050CFD_g, TRAES3BF108600010CFD_g, TRAES3BF108700010CFD_g, TRAES3BF108700060CFD_g, TRAES3BF108700110CFD_g, TRAES3BF109300010CFD_g, TRAES3BF109300040CFD_g, TRAES3BF109300060CFD_g, TRAES3BF109700010CFD_g, TRAES3BF109700020CFD_g, TRAES3BF109800010CFD_g, TRAES3BF109900010CFD_TG, TRAES3BF109900040CFD_g, TRAES3BF109900070CFD_g,
TRAES3BF109900090CFD_g, TRAES3BF110000050CFD_g, TRAES3BF110100010CFD_g, TRAES3BF110100030CFD_g, TRAES3BF110100110CFD_g, TRAES3BF110200040CFD_g, TRAES3BF110200050CFD_g, TRAES3BF110300010CFD_g, TRAES3BF110300030CFD_g, TRAES3BF110300050CFD_g, TRAES3BF110300080CFD_g, TRAES3BF110300100CFD_g, TRAES3BF110300150CFD_g, TRAES3BF110400010CFD_g, TRAES3BF110400060CFD_g, TRAES3BF110600010CFD_g, TRAES3BF110600030CFD_g, TRAES3BF110600040CFD_g, TRAES3BF110700030CFD_g, TRAES3BF110700050CFD_g, TRAES3BF110700070CFD_g, TRAES3BF110800010CFD_g, TRAES3BF110900030CFD_g, TRAES3BF111200010CFD_g, TRAES3BF111500010CFD_g,
TRAES3BF111600010CFD_g, TRAES3BF111600160CFD_g, TRAES3BF111600180CFD_g, TRAES3BF111600200CFD_g, TRAES3BF111600210CFD_g, TRAES3BF111600230CFD_g, TRAES3BF111600250CFD_g, TRAES3BF111600280CFD_g, TRAES3BF111700030CFD_g, TRAES3BF111700070CFD_g, TRAES3BF111700080CFD_g, TRAES3BF111700090CFD_g, TRAES3BF111700100CFD_g, TRAES3BF111700120CFD_g, TRAES3BF111700150CFD_g, TRAES3BF111900020CFD_g, TRAES3BF112000020CFD_g, TRAES3BF112100010CFD_g, TRAES3BF112100020CFD_g, TRAES3BF112200010CFD_g, TRAES3BF112600010CFD_g, TRAES3BF112700010CFD_g, TRAES3BF112800020CFD_g, TRAES3BF112800040CFD_g, TRAES3BF112800050CFD_g,
TRAES3BF113100010CFD_g, TRAES3BF113100010CFD_NCG, TRAES3BF113100020CFD_g, TRAES3BF113100030CFD_g, TRAES3BF113100040CFD_g, TRAES3BF113200040CFD_TG, TRAES3BF113200140CFD_g, TRAES3BF113300010CFD_g, TRAES3BF113300080CFD_g, TRAES3BF113300100CFD_g, TRAES3BF113300110CFD_g, TRAES3BF113300120CFD_g, TRAES3BF113300140CFD_g, TRAES3BF113400050CFD_g, TRAES3BF113400080CFD_g, TRAES3BF113400100CFD_g, TRAES3BF113400120CFD_g, TRAES3BF113400220CFD_g, TRAES3BF113400230CFD_g, TRAES3BF113600040CFD_g, TRAES3BF114000020CFD_g, TRAES3BF114300060CFD_g, TRAES3BF114300070CFD_g, TRAES3BF114300080CFD_g, TRAES3BF114300090CFD_g,
TRAES3BF114300100CFD_g, TRAES3BF114300110CFD_g, TRAES3BF114300130CFD_g, TRAES3BF114300150CFD_g, TRAES3BF114600010CFD_g, TRAES3BF114600030CFD_g, TRAES3BF114600050CFD_g, TRAES3BF114600070CFD_g, TRAES3BF114600090CFD_g, TRAES3BF114600100CFD_g, TRAES3BF114600210CFD_g, TRAES3BF114800020CFD_g, TRAES3BF114800030CFD_g, TRAES3BF115000010CFD_g, TRAES3BF115000030CFD_g, TRAES3BF115000040CFD_g, TRAES3BF115000070CFD_g, TRAES3BF115000150CFD_g, TRAES3BF115000160CFD_g, TRAES3BF115000170CFD_g, TRAES3BF115000210CFD_g, TRAES3BF115000220CFD_g, TRAES3BF115100020CFD_g, TRAES3BF115300020CFD_g, TRAES3BF115300050CFD_g,
TRAES3BF115400040CFD_g, TRAES3BF115600010CFD_g, TRAES3BF115600260CFD_g, TRAES3BF115600270CFD_g, TRAES3BF115600300CFD_g, TRAES3BF116100040CFD_g, TRAES3BF116200010CFD_g, TRAES3BF116200020CFD_g, TRAES3BF116200040CFD_g, TRAES3BF116200070CFD_NCG, TRAES3BF116200090CFD_g, TRAES3BF116200100CFD_g, TRAES3BF116200110CFD_g, TRAES3BF116200150CFD_g, TRAES3BF116200160CFD_g, TRAES3BF116200170CFD_g, TRAES3BF116200180CFD_g, TRAES3BF116200190CFD_g, TRAES3BF116200200CFD_g, TRAES3BF116200270CFD_g, TRAES3BF116200320CFD_g, TRAES3BF116200340CFD_g, TRAES3BF116200420CFD_g, TRAES3BF116200480CFD_g, TRAES3BF116200490CFD_g,
TRAES3BF116600030CFD_g, TRAES3BF116700010CFD_g, TRAES3BF116800020CFD_g, TRAES3BF116800050CFD_g, TRAES3BF116800060CFD_g, TRAES3BF117100010CFD_g, TRAES3BF117100020CFD_g, TRAES3BF117100110CFD_g, TRAES3BF117100120CFD_g, TRAES3BF117100130CFD_g, TRAES3BF117100170CFD_g, TRAES3BF117200020CFD_g, TRAES3BF117200030CFD_g, TRAES3BF117200040CFD_g, TRAES3BF117200050CFD_g, TRAES3BF117200070CFD_g, TRAES3BF117200080CFD_g, TRAES3BF117200090CFD_g, TRAES3BF117200100CFD_g, TRAES3BF117500050CFD_g, TRAES3BF117500070CFD_g, TRAES3BF117500080CFD_g, TRAES3BF117500100CFD_g, TRAES3BF117500120CFD_g, TRAES3BF117700020CFD_g,
TRAES3BF117700040CFD_g, TRAES3BF117800020CFD_g, TRAES3BF117800030CFD_g, TRAES3BF117800060CFD_g, TRAES3BF117900020CFD_g, TRAES3BF117900030CFD_g, TRAES3BF118000020CFD_g, TRAES3BF118100040CFD_g, TRAES3BF118100070CFD_g, TRAES3BF118100080CFD_g, TRAES3BF118300050CFD_g, TRAES3BF118300060CFD_g, TRAES3BF118300080CFD_g, TRAES3BF118400050CFD_g, TRAES3BF118700030CFD_g, TRAES3BF118700080CFD_g, TRAES3BF118700090CFD_g, TRAES3BF118700150CFD_g, TRAES3BF118700160CFD_g, TRAES3BF122000010CFD_g, TRAES3BF122000020CFD_g, TRAES3BF122000030CFD_g, TRAES3BF122000040CFD_g, TRAES3BF123100010CFD_g, TRAES3BF123200020CFD_g,
TRAES3BF123400010CFD_g, TRAES3BF124800010CFD_g, TRAES3BF124800020CFD_g, TRAES3BF127100010CFD_g, TRAES3BF127400020CFD_g, TRAES3BF127900020CFD_g, TRAES3BF128300020CFD_g, TRAES3BF128500020CFD_g, TRAES3BF128500030CFD_g, TRAES3BF128500040CFD_g, TRAES3BF128500050CFD_g, TRAES3BF128500120CFD_g, TRAES3BF128500140CFD_g, TRAES3BF128500160CFD_g, TRAES3BF128500180CFD_g, TRAES3BF128500190CFD_g, TRAES3BF128700040CFD_g, TRAES3BF128700050CFD_g, TRAES3BF130000010CFD_g, TRAES3BF130100010CFD_g, TRAES3BF130100040CFD_g, TRAES3BF130100050CFD_g, TRAES3BF131800010CFD_g, TRAES3BF132100010CFD_g, TRAES3BF132300020CFD_g,
TRAES3BF133600020CFD_g, TRAES3BF133600030CFD_g, TRAES3BF133900010CFD_g, TRAES3BF133900020CFD_g, TRAES3BF133900030CFD_g, TRAES3BF133900040CFD_g, TRAES3BF134000010CFD_g, TRAES3BF134600010CFD_g, TRAES3BF134700010CFD_g, TRAES3BF135100010CFD_g, TRAES3BF135600010CFD_g, TRAES3BF135900010CFD_g, TRAES3BF135900040CFD_g, TRAES3BF136000060CFD_g, TRAES3BF136100010CFD_g, TRAES3BF136100020CFD_g, TRAES3BF136100030CFD_g, TRAES3BF136100040CFD_g, TRAES3BF136100050CFD_g, TRAES3BF136200010CFD_g, TRAES3BF136500010CFD_g, TRAES3BF136600010CFD_g, TRAES3BF136600030CFD_g, TRAES3BF136700050CFD_g, TRAES3BF136700070CFD_g,
TRAES3BF136800030CFD_g, TRAES3BF136800040CFD_g, TRAES3BF136800090CFD_g, TRAES3BF137200030CFD_g, TRAES3BF137200040CFD_g, TRAES3BF137900010CFD_g, TRAES3BF137900020CFD_g, TRAES3BF137900040CFD_g, TRAES3BF137900050CFD_g, TRAES3BF138500010CFD_g, TRAES3BF138500020CFD_g, TRAES3BF138600010CFD_g, TRAES3BF138600020CFD_g, TRAES3BF138600030CFD_g, TRAES3BF138600040CFD_g, TRAES3BF139100010CFD_g, TRAES3BF139100020CFD_g, TRAES3BF139100030CFD_g, TRAES3BF139200010CFD_g, TRAES3BF139300020CFD_g, TRAES3BF140400010CFD_g, TRAES3BF140800010CFD_g, TRAES3BF142500010CFD_g, TRAES3BF142500030CFD_g, TRAES3BF142600010CFD_g,
TRAES3BF142600020CFD_g, TRAES3BF142600030CFD_g, TRAES3BF142600040CFD_g, TRAES3BF142600060CFD_g, TRAES3BF143500010CFD_g, TRAES3BF144700010CFD_g, TRAES3BF144700020CFD_g, TRAES3BF144700050CFD_g, TRAES3BF144700060CFD_g, TRAES3BF144700070CFD_g, TRAES3BF144700080CFD_g, TRAES3BF145200010CFD_g, TRAES3BF146000010CFD_g, TRAES3BF146000020CFD_g, TRAES3BF146000030CFD_g, TRAES3BF146000050CFD_g, TRAES3BF146700020CFD_g, TRAES3BF146700050CFD_g, TRAES3BF151200020CFD_g, TRAES3BF151500020CFD_g, TRAES3BF151600010CFD_g, TRAES3BF151600020CFD_g, TRAES3BF151600040CFD_g, TRAES3BF151600050CFD_g, TRAES3BF151800020CFD_g,
TRAES3BF151800030CFD_g, TRAES3BF151800040CFD_g, TRAES3BF151900030CFD_g, TRAES3BF151900050CFD_g, TRAES3BF151900060CFD_g, TRAES3BF151900070CFD_g, TRAES3BF151900080CFD_g, TRAES3BF152800010CFD_g, TRAES3BF152900010CFD_g, TRAES3BF152900020CFD_g, TRAES3BF152900030CFD_g, TRAES3BF153000010CFD_g, TRAES3BF153400020CFD_g, TRAES3BF154000010CFD_g, TRAES3BF154000020CFD_g, TRAES3BF154100010CFD_g, TRAES3BF154700020CFD_g, TRAES3BF154700030CFD_g, TRAES3BF154700060CFD_g, TRAES3BF155100020CFD_g, TRAES3BF155100030CFD_g, TRAES3BF155600010CFD_g, TRAES3BF155700010CFD_g, TRAES3BF155700020CFD_g, TRAES3BF155700030CFD_g,
TRAES3BF155700050CFD_g, TRAES3BF155700060CFD_g, TRAES3BF155700080CFD_g, TRAES3BF156000010CFD_g, TRAES3BF156000030CFD_g, TRAES3BF156000060CFD_g, TRAES3BF156000070CFD_g, TRAES3BF156400020CFD_g, TRAES3BF156400120CFD_g, TRAES3BF156800010CFD_g, TRAES3BF156900020CFD_g, TRAES3BF157000090CFD_g, TRAES3BF157000100CFD_g, TRAES3BF159000030CFD_g, TRAES3BF159100010CFD_g, TRAES3BF159700030CFD_g, TRAES3BF160000010CFD_g, TRAES3BF160000020CFD_g, TRAES3BF160400010CFD_g, TRAES3BF160500020CFD_g, TRAES3BF160600010CFD_g, TRAES3BF160900010CFD_g, TRAES3BF161200020CFD_g, TRAES3BF161200040CFD_g, TRAES3BF161700010CFD_g,
TRAES3BF161700020CFD_g, TRAES3BF168400010CFD_g, TRAES3BF168400020CFD_g, TRAES3BF168400070CFD_g, TRAES3BF168400110CFD_g, TRAES3BF168400240CFD_g, TRAES3BF168400260CFD_g, TRAES3BF168400310CFD_g, TRAES3BF168400320CFD_g, TRAES3BF168400330CFD_g, TRAES3BF168600010CFD_g, TRAES3BF168600050CFD_g, TRAES3BF168600080CFD_g, TRAES3BF168900010CFD_g, TRAES3BF168900040CFD_g, TRAES3BF168900060CFD_g, TRAES3BF169000010CFD_g, TRAES3BF169000010CFD_NCG, TRAES3BF169000030CFD_g, TRAES3BF169000040CFD_g, TRAES3BF169000050CFD_g, TRAES3BF169000070CFD_g, TRAES3BF169000110CFD_g, TRAES3BF169000120CFD_g, TRAES3BF169800010CFD_g,
TRAES3BF169900010CFD_g, TRAES3BF171300010CFD_g, TRAES3BF171300030CFD_g, TRAES3BF171500020CFD_g, TRAES3BF171500060CFD_g, TRAES3BF171500090CFD_g, TRAES3BF171700110CFD_g, TRAES3BF171700130CFD_g, TRAES3BF171700200CFD_g, TRAES3BF172200130CFD_g, TRAES3BF173100020CFD_g, TRAES3BF173200010CFD_g, TRAES3BF173800010CFD_g, TRAES3BF173900010CFD_g, TRAES3BF173900030CFD_g, TRAES3BF173900040CFD_g, TRAES3BF173900060CFD_g, TRAES3BF173900090CFD_g, TRAES3BF173900100CFD_g, TRAES3BF175100020CFD_g, TRAES3BF175100030CFD_g, TRAES3BF175100080CFD_g, TRAES3BF175400030CFD_g, TRAES3BF175800010CFD_g, TRAES3BF175800020CFD_g,
TRAES3BF176000010CFD_g, TRAES3BF176500020CFD_g, TRAES3BF176500030CFD_g, TRAES3BF176600010CFD_g, TRAES3BF176600020CFD_g, TRAES3BF177000010CFD_g, TRAES3BF177200020CFD_g, TRAES3BF177200040CFD_g, TRAES3BF177500080CFD_g, TRAES3BF177500090CFD_g, TRAES3BF178200040CFD_g, TRAES3BF178300010CFD_g, TRAES3BF178800030CFD_g, TRAES3BF178900010CFD_g, TRAES3BF178900020CFD_g, TRAES3BF179600010CFD_g, TRAES3BF180700020CFD_g, TRAES3BF180900010CFD_g, TRAES3BF181300010CFD_g, TRAES3BF181300020CFD_g, TRAES3BF181300040CFD_g, TRAES3BF181800020CFD_g, TRAES3BF182000010CFD_g, TRAES3BF182200020CFD_g, TRAES3BF182400010CFD_g,
TRAES3BF182400020CFD_g, TRAES3BF182500010CFD_g, TRAES3BF182600010CFD_g, TRAES3BF182900010CFD_g, TRAES3BF183400010CFD_g, TRAES3BF184200010CFD_g, TRAES3BF184200030CFD_g, TRAES3BF184800020CFD_g, TRAES3BF186500010CFD_g, TRAES3BF186700010CFD_g, TRAES3BF186800030CFD_g, TRAES3BF186800050CFD_g, TRAES3BF186900040CFD_g, TRAES3BF200300010CFD_g, TRAES3BF201400010CFD_g, TRAES3BF201400020CFD_g, TRAES3BF208400010CFD_g, TRAES3BF217300030CFD_g, TRAES3BF224000020CFD_g, TRAES3BF227800010CFD_g, TRAES3BF231500010CFD_g, TRAES3BF234900010CFD_g, TRAES3BF234900020CFD_g, TRAES3BF238600010CFD_g, TRAES3BF242100010CFD_g,
TRAES3BF248400010CFD_g, TRAES3BF248400020CFD_g, TRAES3BF261600010CFD_g, TRAES3BF261600020CFD_g, TRAES3BF261600030CFD_g, TRAES3BF261600040CFD_g, TRAES3BF261600050CFD_g, TRAES3BF264600010CFD_g, TRAES3BF264600020CFD_g, TRAES3BF264800020CFD_g, TRAES3BF265000020CFD_g, TRAES3BF265200010CFD_g, TRAES3BF265200040CFD_g, TRAES3BF265700010CFD_g, TRAES3BF265800060CFD_g, TRAES3BF265900010CFD_g, TRAES3BF266000010CFD_g, TRAES3BF266400010CFD_g, TRAES3BF266400020CFD_g, TRAES3BF266400040CFD_g, TRAES3BF266400050CFD_g, TRAES3BF266400060CFD_g, TRAES3BF266400080CFD_g, TRAES3BF266500010CFD_g, TRAES3BF267200010CFD_g,
TRAES3BF267200020CFD_g, TRAES3BF267200050CFD_g, TRAES3BF267300020CFD_g, TRAES3BF267300030CFD_g, TRAES3BF267300040CFD_g, TRAES3BF267500020CFD_g, TRAES3BF268000020CFD_g, TRAES3BF268000060CFD_g, TRAES3BF268000080CFD_g, TRAES3BF268000110CFD_g, TRAES3BF268900020CFD_g, TRAES3BF268900030CFD_g, TRAES3BF268900040CFD_g, TRAES3BF268900050CFD_g, TRAES3BF268900070CFD_g, TRAES3BF268900080CFD_g, TRAES3BF268900110CFD_g, TRAES3BF270400020CFD_g, TRAES3BF270500050CFD_g, TRAES3BF270500120CFD_g, TRAES3BF270500130CFD_g, TRAES3BF271000010CFD_g, TRAES3BF271100010CFD_g, TRAES3BF271300010CFD_g, TRAES3BF271800020CFD_g,
TRAES3BF271800030CFD_g, TRAES3BF271800050CFD_g, TRAES3BF272100010CFD_g, TRAES3BF272100020CFD_g, TRAES3BF272400050CFD_g, TRAES3BF272500020CFD_g, TRAES3BF272600010CFD_g, TRAES3BF272900010CFD_g, TRAES3BF272900020CFD_g, TRAES3BF272900030CFD_g, TRAES3BF272900040CFD_g, TRAES3BF272900090CFD_g, TRAES3BF273100010CFD_g, TRAES3BF273200010CFD_g, TRAES3BF273200030CFD_g, TRAES3BF273300020CFD_g, TRAES3BF273300030CFD_g, TRAES3BF273300040CFD_g, TRAES3BF273300050CFD_g, TRAES3BF273300080CFD_g, TRAES3BF273500040CFD_g, TRAES3BF273600010CFD_g, TRAES3BF274200010CFD_TG, TRAES3BF274200030CFD_g, TRAES3BF274200040CFD_g,
TRAES3BF274200060CFD_g, TRAES3BF274300010CFD_g, TRAES3BF274400030CFD_g, TRAES3BF274500010CFD_g, TRAES3BF275000010CFD_g, TRAES3BF275000040CFD_g, TRAES3BF275200010CFD_TG, TRAES3BF275200030CFD_g, TRAES3BF275900010CFD_g, TRAES3BF276100010CFD_g, TRAES3BF276100030CFD_g, TRAES3BF276100040CFD_g, TRAES3BF276100050CFD_g, TRAES3BF276100070CFD_g, TRAES3BF276100090CFD_g, TRAES3BF276600010CFD_g, TRAES3BF276600030CFD_g, TRAES3BF276600040CFD_g, TRAES3BF276800020CFD_g, TRAES3BF276900010CFD_g, TRAES3BF276900020CFD_g, TRAES3BF277000010CFD_g, TRAES3BF277500030CFD_g, TRAES3BF278000030CFD_g, TRAES3BF278100030CFD_g,
TRAES3BF278100150CFD_g, TRAES3BF278300020CFD_g, TRAES3BF278300030CFD_g, TRAES3BF278600010CFD_g, TRAES3BF278900020CFD_g, TRAES3BF279000020CFD_g, TRAES3BF279000050CFD_g, TRAES3BF279000120CFD_g, TRAES3BF279000140CFD_g, TRAES3BF279000250CFD_g, TRAES3BF279000280CFD_g, TRAES3BF279500020CFD_g, TRAES3BF279600010CFD_g, TRAES3BF279600020CFD_g, TRAES3BF279600050CFD_g, TRAES3BF279600060CFD_g, TRAES3BF279900010CFD_g, TRAES3BF279900040CFD_g, TRAES3BF280100010CFD_g, TRAES3BF280200020CFD_g, TRAES3BF280200030CFD_g, TRAES3BF280200040CFD_g, TRAES3BF280300010CFD_g, TRAES3BF280300030CFD_g, Traes_1AL_00A8A2030,
Traes_1AL_00DE5195E, Traes_1AL_0226AAD07, Traes_1AL_029033BAF, Traes_1AL_033F18840, Traes_1AL_034B63223, Traes_1AL_0404BC790, Traes_1AL_04952E149, Traes_1AL_05087C139, Traes_1AL_051FE2815, Traes_1AL_0631D049F, Traes_1AL_073C8CC22, Traes_1AL_0753233FD, Traes_1AL_07ADD1FD1, Traes_1AL_07B3AC9EA, Traes_1AL_0880C8B30, Traes_1AL_08D8D344F, Traes_1AL_0962CB678, Traes_1AL_09B33E005, Traes_1AL_0A12DA18E, Traes_1AL_0A80F5807, Traes_1AL_0AA9AB665, Traes_1AL_0B583488F, Traes_1AL_0BA66AE56, Traes_1AL_0BB990EE7, Traes_1AL_0BC22EBC4,
Traes_1AL_0C4569D17, Traes_1AL_0D46979E7, Traes_1AL_0D9C3AC58, Traes_1AL_0E2636C97, Traes_1AL_0E2F234B3, Traes_1AL_0E5202FA0, Traes_1AL_0E8C80401, Traes_1AL_101B391E1, Traes_1AL_10C806632, Traes_1AL_11E21D7DA, Traes_1AL_123EE6854, Traes_1AL_12C7665B7, Traes_1AL_131B6251B, Traes_1AL_13E5810F4, Traes_1AL_16EAFFACD, Traes_1AL_16EECD38D, Traes_1AL_178EFD20C, Traes_1AL_17F456C3A, Traes_1AL_17F4F7A9B, Traes_1AL_180B9CF01, Traes_1AL_188865E54, Traes_1AL_197423E8E, Traes_1AL_19AF54D53, Traes_1AL_1A07CFC2B, Traes_1AL_1A2794682,
Traes_1AL_1A4360D8E, Traes_1AL_1A7B215EC, Traes_1AL_1BD26E1C2, Traes_1AL_1BE23E937, Traes_1AL_1CCFB58D8, Traes_1AL_1D8244B27, Traes_1AL_1DF5A0E61, Traes_1AL_1DF69D6C6, Traes_1AL_1E7404054, Traes_1AL_1E78CB1E0, Traes_1AL_1F3A0CD1F, Traes_1AL_1FFE39A20, Traes_1AL_206AE5B76, Traes_1AL_20886CABD, Traes_1AL_20E77471F, Traes_1AL_21A6D1011, Traes_1AL_21E560AE2, Traes_1AL_224CA68AF, Traes_1AL_22D77EE15, Traes_1AL_2345442A1, Traes_1AL_25213C9D3, Traes_1AL_2644AE508, Traes_1AL_268552E9D, Traes_1AL_2731160E4, Traes_1AL_287433591,
Traes_1AL_29047BC2B, Traes_1AL_29E41B1BF, Traes_1AL_2A3B9F67A, Traes_1AL_2A6E78B1F, Traes_1AL_2BDE8939B, Traes_1AL_2C64052F0, Traes_1AL_2CB1F6DC2, Traes_1AL_2D6E49CDD, Traes_1AL_2E1250DAE, Traes_1AL_2F2E5017B, Traes_1AL_2FC3ECCEA, Traes_1AL_308EC1EFD, Traes_1AL_30E32482D, Traes_1AL_31AF10130, Traes_1AL_3254CE5D6, Traes_1AL_32CCF4E72, Traes_1AL_32D5F65DE, Traes_1AL_3359873E7, Traes_1AL_34404D5D8, Traes_1AL_3522B10C8, Traes_1AL_37CBE96BC, Traes_1AL_387FCF604, Traes_1AL_391D08F28, Traes_1AL_399FDFAFE, Traes_1AL_3A1D8DC66,
Traes_1AL_3AEC91025, Traes_1AL_3AF581C11, Traes_1AL_3B3B8D793, Traes_1AL_3B838C090, Traes_1AL_3BAFFDF84, Traes_1AL_3C57468EB, Traes_1AL_3C796C3D3, Traes_1AL_3C7BC48C5, Traes_1AL_3D9EA5952, Traes_1AL_3DD474DFC, Traes_1AL_3F0541805, Traes_1AL_40D1E0954, Traes_1AL_41717830F, Traes_1AL_41D1791E7, Traes_1AL_4273DEC3A, Traes_1AL_43C49D143, Traes_1AL_44C3E656E, Traes_1AL_4575D8E0B, Traes_1AL_45CCDA8B1, Traes_1AL_45D4FF995, Traes_1AL_463FEC0FC, Traes_1AL_46E9FFE1F, Traes_1AL_480E5DC12, Traes_1AL_4838D477F, Traes_1AL_49CB6A690,
Traes_1AL_4A566CB1C, Traes_1AL_4C3A67755, Traes_1AL_4DA7AF7E5, Traes_1AL_4DD378632, Traes_1AL_4DD6B23F4, Traes_1AL_4DEEFA566, Traes_1AL_4E2B761FA, Traes_1AL_4E3618C24, Traes_1AL_4E7084A54, Traes_1AL_4E84008D2, Traes_1AL_4F32E27EA, Traes_1AL_4F69555EE, Traes_1AL_501B5BEAE, Traes_1AL_50A92A79C, Traes_1AL_51CED3DBF, Traes_1AL_549195044, Traes_1AL_57AE37835, Traes_1AL_589900728, Traes_1AL_58D4D9F00, Traes_1AL_59BADC478, Traes_1AL_59BD0E405, Traes_1AL_5A506D144, Traes_1AL_5A5401082, Traes_1AL_5A569D967, Traes_1AL_5A7DE5396,
Traes_1AL_5A928082D, Traes_1AL_5B1987290, Traes_1AL_5B93FB670, Traes_1AL_5CBC378D9, Traes_1AL_5D28B9642, Traes_1AL_5DDBD6138, Traes_1AL_5FFFBAB47, Traes_1AL_60485360E, Traes_1AL_60B57FD46, Traes_1AL_60E2BFEA71, Traes_1AL_610CBEE3F, Traes_1AL_6163070BD, Traes_1AL_629D67563, Traes_1AL_64366944B, Traes_1AL_6456AAD54, Traes_1AL_650719210, Traes_1AL_65E83FAC2, Traes_1AL_6649489FF, Traes_1AL_668C0A611, Traes_1AL_66973B295, Traes_1AL_67047CC5B, Traes_1AL_672A850FF, Traes_1AL_67C82F734, Traes_1AL_68DD2EA1E, Traes_1AL_68FA687CC,
Traes_1AL_69DF3DE15, Traes_1AL_6BB0848B9, Traes_1AL_6BD7DB2AC, Traes_1AL_6C6E11E9B, Traes_1AL_6D5AE9F53, Traes_1AL_6D96CA4ED, Traes_1AL_6DCF85138, Traes_1AL_6EDAE7905, Traes_1AL_6F271A0E5, Traes_1AL_6F9510553, Traes_1AL_6FAE29AD8, Traes_1AL_6FE68F3A5, Traes_1AL_70C1B9872, Traes_1AL_70ED29A7F, Traes_1AL_70FECD929, Traes_1AL_71A1E1D74, Traes_1AL_723984393, Traes_1AL_738358449, Traes_1AL_744933633, Traes_1AL_758414040, Traes_1AL_75F9151A0, Traes_1AL_764D4F4C2, Traes_1AL_765B8D887, Traes_1AL_76A6BB613, Traes_1AL_772113B31,
Traes_1AL_7741BDA75, Traes_1AL_77BAF092B, Traes_1AL_78A731902, Traes_1AL_78C449772, Traes_1AL_790B6206A, Traes_1AL_7949994C7, Traes_1AL_79782481A, Traes_1AL_79B0A3D17, Traes_1AL_7A1829EE1, Traes_1AL_7A2072713, Traes_1AL_7A4E7326F, Traes_1AL_7A7AF6EBA, Traes_1AL_7C1F1853B, Traes_1AL_7C84271CC, Traes_1AL_7CA10952F, Traes_1AL_7CF0EC31F, Traes_1AL_7DCF094E0, Traes_1AL_7E05D3432, Traes_1AL_7EA7390C0, Traes_1AL_7FE24229E, Traes_1AL_80931BE4C, Traes_1AL_80ED86D17, Traes_1AL_816D5E159, Traes_1AL_834747574, Traes_1AL_83F45B741,
Traes_1AL_8553A6B56, Traes_1AL_86739A2DD, Traes_1AL_881882915, Traes_1AL_89CDFD092, Traes_1AL_8A2F48E0A, Traes_1AL_8A3703A44, Traes_1AL_8A49EE8A3, Traes_1AL_8A88BD4BC, Traes_1AL_8B398A30A, Traes_1AL_8BA01E8D3, Traes_1AL_8BC434C02, Traes_1AL_8C60887D9, Traes_1AL_8C9EEB180, Traes_1AL_8D58E2A6A, Traes_1AL_8E1027E44, Traes_1AL_8EF2B803D, Traes_1AL_8FA3E9154, Traes_1AL_904F85D72, Traes_1AL_90BF0232D, Traes_1AL_91299CB97, Traes_1AL_914726769, Traes_1AL_928B9DEB9, Traes_1AL_928DC3A3C, Traes_1AL_93EDB94DF, Traes_1AL_94A7549DA,
Traes_1AL_94E56D1201, Traes_1AL_9635FFF35, Traes_1AL_96D184BF0, Traes_1AL_97D8569EA, Traes_1AL_9873095B9, Traes_1AL_9945762CA, Traes_1AL_996BDEFEC, Traes_1AL_9A4220109, Traes_1AL_9AD1286AC, Traes_1AL_9ADA7A031, Traes_1AL_9C46DE741, Traes_1AL_9C65B349F, Traes_1AL_9C7BECFAC, Traes_1AL_9D0A4EF5F, Traes_1AL_9D3A2CA99, Traes_1AL_9E31A97A4, Traes_1AL_9EED4B0E5, Traes_1AL_9F55E5AF3, Traes_1AL_9FA78D096, Traes_1AL_A090775E5, Traes_1AL_A11AD1B0D, Traes_1AL_A13F33DFA, Traes_1AL_A19964E5C, Traes_1AL_A1B2A8EB0, Traes_1AL_A1B30A10E,
Traes_1AL_A23894122, Traes_1AL_A270BED6E, Traes_1AL_A3177B77F, Traes_1AL_A3A29B974, Traes_1AL_A3A71720B, Traes_1AL_A418BBC30, Traes_1AL_A4A3A0A19, Traes_1AL_A4AD064F9, Traes_1AL_A6319B615, Traes_1AL_A638394BE, Traes_1AL_A66798759, Traes_1AL_A670FC1B3, Traes_1AL_A8F13C0C8, Traes_1AL_AA9CA2E2A, Traes_1AL_AA9FEE472, Traes_1AL_AAE6A473E, Traes_1AL_AAEADD664, Traes_1AL_AB5F1C8C9, Traes_1AL_ABE93C8E7, Traes_1AL_AC7E08EC1, Traes_1AL_B01211A03, Traes_1AL_B049D8AA4, Traes_1AL_B0EAE92EE, Traes_1AL_B14164599, Traes_1AL_B1670498C,
Traes_1AL_B1D1B1328, Traes_1AL_B232BFA65, Traes_1AL_B3C4E79BC, Traes_1AL_B3EAA8FF7, Traes_1AL_B4A02C47D, Traes_1AL_B4BCDBC4A, Traes_1AL_B55CC2568, Traes_1AL_B5D121152, Traes_1AL_B649BCDF6, Traes_1AL_B69FCAA8E, Traes_1AL_B6D67577D, Traes_1AL_B772875BD, Traes_1AL_B77576B84, Traes_1AL_B82F1573F, Traes_1AL_B8A3FE7E8, Traes_1AL_B9509537F, Traes_1AL_B9BC939F9, Traes_1AL_BA0213DE3, Traes_1AL_BA617FA40, Traes_1AL_BBF76C3B2, Traes_1AL_BC3F05396, Traes_1AL_BC3F053961, Traes_1AL_BC49C38C1, Traes_1AL_BD1DBD0DA, Traes_1AL_BF82E1ECF
